One subsystem of AGORA2 Bifidobacterium dentium Bd1, a genome-scale metabolic model of Bifidobacterium dentium Bd1, version 2.01: 5 reactions and 4 genes.

- H2O + O-Acylcarnitine <-> R total + L-Carnitine + H+ in the cytosol. O-Acylcarnitine acylhydrolase, encoded by WP_003840653.1.
- acyl carrier protein + Acetyl-CoA <-> Acetyl-ACP + CoA in the cytosol. Acetyl Coenzyme A Acp Transacylase (EC 2.3.1.38), no gene assigned. MetaNetX MNXR35617.
- (S)-3-Hydroxyacyl-CoA + NAD+ <-> 3-Oxoacyl-CoA + H+ + NADH in the cytosol. (3S)-3-Hydroxyacyl-CoA:NAD+ oxidoreductase, encoded by WP_003839729.1.
- acyl carrier protein + Malonyl-CoA <-> CoA + Malonyl-[acyl-carrier protein] in the cytosol. Malonyl Coenzyme A-Acp Transacylase (EC 2.3.1.85), no gene assigned. MetaNetX MNXR35619.
- O2 + Palmitoyl-CoA (n-C16:0CoA) + All-trans-Retinol -> Retinyl Palmitate + CoA + H2O in the cytosol. Palmitoyl-CoA:retinol O-acyltransferase, encoded by BDP_RS04885 or WP_003840378.1.

Subsystem: Fatty acid oxidation